Glycerophospholipid metabolism - Paenibacillus polymyxa CR1
KEGG pathway ppol00564
Organism: Paenibacillus polymyxa CR1 (Prokaryotes > Bacteria > Bacilli > Paenibacillus)
Derived from the reference map by orthology, which does not show that the pathway is active here.
Class: Metabolism > Lipid metabolism

Phosphatidylethanolamine (PE) biosynthesis, PA => PS => PE (module M00093, complete in this genome)
1. Phosphatidate => CDP-diacylglycerol. CTP + Phosphatidate <=> Diphosphate + CDP-diacylglycerol (R01799, EC 2.7.7.41). Catalysed by phosphatidate cytidylyltransferase: X809_10385, X809_41565.
2. CDP-diacylglycerol => Phosphatidylserine. CDP-diacylglycerol + L-Serine <=> CMP + Phosphatidylserine (R01800, EC 2.7.8.8). Catalysed by CDP-diacylglycerol---serine O-phosphatidyltransferase: X809_03020, X809_39050.
3. Phosphatidylserine => Phosphatidylethanolamine. Phosphatidylserine <=> Phosphatidylethanolamine + CO2 (R02055, EC 4.1.1.65). Catalysed by phosphatidylserine decarboxylase: X809_36350.

Further reactions
* 1,2-Diacyl-sn-glycerol => Phosphatidate. ATP + 1,2-Diacyl-sn-glycerol <=> ADP + Phosphatidate (R02240, EC 2.7.1.107). Catalysed by diacylglycerol kinase (ATP): X809_04030.
* sn-Glycero-3-phosphocholine => sn-Glycerol 3-phosphate + Choline. sn-Glycero-3-phosphocholine + H2O <=> Choline + sn-Glycerol 3-phosphate (R01030, EC 3.1.4.46). Catalysed by glycerophosphoryl diester phosphodiesterase: X809_01430, X809_09135, X809_39120.
* sn-Glycerol 3-phosphate <=> Glycerone phosphate. sn-Glycerol 3-phosphate + NAD+ <=> Glycerone phosphate + NADH + H+ (R00842, EC 1.1.1.94). Catalysed by glycerol-3-phosphate dehydrogenase (NAD(P)+): gpsA (X809_31110).
* 1-Acyl-sn-glycerol 3-phosphate => Phosphatidate. Phosphatidate + CoA <=> 1-Acyl-sn-glycerol 3-phosphate + Acyl-CoA (R02241, EC 2.3.1.51). Catalysed by 1-acyl-sn-glycerol-3-phosphate acyltransferase: X809_31130.
* Glycerone phosphate => sn-Glycerol 1-phosphate. sn-Glycerol 1-phosphate + NAD+ <=> Glycerone phosphate + NADH + H+ (R05679, EC 1.1.1.261). Catalysed by glycerol-1-phosphate dehydrogenase [NAD(P)+]: X809_08995.
* sn-Glycerol 1-phosphate => Heptaprenylglyceryl phosphate. sn-Glycerol 1-phosphate + all-trans-Heptaprenyl diphosphate <=> Heptaprenylglyceryl phosphate + Diphosphate (R12699, EC 2.5.1.-). Catalysed by heptaprenylglyceryl phosphate synthase: X809_39115.
* Heptaprenylglycerol => Diacetylheptaprenylglycerol. Heptaprenylglycerol + 2 Acetyl-CoA <=> Diacetylheptaprenylglycerol + 2 CoA (R12701, EC 2.3.1.-). Catalysed by heptaprenylglycerol acetyltransferase: X809_00495.
* Glycerone phosphate => sn-Glycerol 1-phosphate. sn-Glycerol 1-phosphate + NADP+ <=> Glycerone phosphate + NADPH + H+ (R05680, EC 1.1.1.261). Catalysed by glycerol-1-phosphate dehydrogenase [NAD(P)+]: X809_08995.
* sn-Glycerol 3-phosphate <=> Glycerone phosphate. sn-Glycerol 3-phosphate + NADP+ <=> Glycerone phosphate + NADPH + H+ (R00844, EC 1.1.1.94). Catalysed by glycerol-3-phosphate dehydrogenase (NAD(P)+): gpsA.
* sn-Glycerol 3-phosphate <=> Glycerone phosphate. sn-Glycerol 3-phosphate + FAD <=> Glycerone phosphate + FADH2 (R00848, EC 1.1.5.3). Catalysed by glycerol-3-phosphate dehydrogenase: X809_40590.
* sn-Glycerol 3-phosphate => CDP-glycerol. CTP + sn-Glycerol 3-phosphate <=> Diphosphate + CDP-glycerol (R00856, EC 2.7.7.39). Catalysed by glycerol-3-phosphate cytidylyltransferase: X809_39540.
* sn-Glycerol 3-phosphate => 1-Acyl-sn-glycerol 3-phosphate. Acyl phosphate + sn-Glycerol 3-phosphate <=> 1-Acyl-sn-glycerol 3-phosphate + Orthophosphate (R12241, EC 2.3.1.275). Catalysed by acyl phosphate:glycerol-3-phosphate acyltransferase: X809_31115.
* sn-Glycero-3-phosphoethanolamine => Ethanolamine + sn-Glycerol 3-phosphate. sn-Glycero-3-phosphoethanolamine + H2O <=> Ethanolamine + sn-Glycerol 3-phosphate (R01470, EC 3.1.4.46). Catalysed by glycerophosphoryl diester phosphodiesterase: X809_01430, X809_09135, X809_39120.
* CDP-diacylglycerol => Phosphatidylglycerophosphate. CDP-diacylglycerol + sn-Glycerol 3-phosphate <=> CMP + Phosphatidylglycerophosphate (R01801, EC 2.7.8.5). Catalysed by CDP-diacylglycerol---glycerol-3-phosphate 3-phosphatidyltransferase: X809_10575.
* Phosphatidylglycerophosphate => Phosphatidylglycerol. Phosphatidylglycerophosphate + H2O <=> Phosphatidylglycerol + Orthophosphate (R02029, EC 3.1.3.27). Catalysed by phosphatidylglycerophosphatase: X809_33200.
* Phosphatidylglycerol => Cardiolipin. 2 Phosphatidylglycerol <=> Cardiolipin + Glycerol (R07390, EC 2.7.8.-). Catalysed by cardiolipin synthase A/B: X809_05995, X809_39925, X809_39930.

Compounds on the reference map, across all species
Acyl-CoA; L-Serine; Acetaldehyde; sn-Glycerol 3-phosphate; Glycerone phosphate; Choline; Phosphatidylcholine; Ethanolamine; CDP-diacylglycerol; CDP-choline; Phosphatidylglycerol; Ethanolamine phosphate; Phosphatidylethanolamine; Phosphatidate; CDP-glycerol; CDP-ethanolamine; Choline phosphate; sn-Glycerol 1-phosphate; 1,2-Diacyl-sn-glycerol; sn-Glycero-3-phosphocholine; 1-Acyl-sn-glycerol 3-phosphate; 1-Phosphatidyl-D-myo-inositol; N-Methylethanolamine phosphate; sn-Glycero-3-phosphoethanolamine; Phosphatidyl-N-methylethanolamine; Acetylcholine; Phosphatidylserine; Acylglycerone phosphate; 1-Acylglycerophosphoinositol; L-Serine-phosphoethanolamine; Phosphatidylglycerophosphate; 2-Acyl-sn-glycerol 3-phosphate; 1-Acyl-sn-glycero-3-phosphocholine; 2-Acyl-sn-glycero-3-phosphocholine; Phosphatidyl-N-dimethylethanolamine; 1-Acyl-sn-glycero-3-phosphoethanolamine; 3-(O-Geranylgeranyl)-sn-glycerol 1-phosphate; 2,3-Bis-(O-geranylgeranyl)-sn-glycerol 1-phosphate; 2-Acyl-sn-glycero-3-phosphoethanolamine; 2-Acyl-sn-glycero-3-phosphoserine; Aminoacyl-phosphatidylglycerol; Cardiolipin; Triethanolamine; Diethanolamine; Phosphodimethylethanolamine; CDP-2,3-bis-(O-geranylgeranyl)-sn-glycerol; 1-Acyl-sn-glycero-3-phosphoserine; 1-Acyl-sn-glycero-3-phosphoglycerol; Monolysocardiolipin; Diacylglycerylhomoserine; Diacylglyceryl-N,N,N-trimethylhomoserine; 2,3-Bis-(O-geranylgeranyl)-sn-glycero-1-phospho-L-serine; 2,3-Bis-(O-phytanyl)-sn-glycerol 1-phosphate; Heptaprenylglyceryl phosphate; Heptaprenylglycerol; Diacetylheptaprenylglycerol

Modules complete in this genome
* Phosphatidylethanolamine (PE) biosynthesis, PA => PS => PE (M00093)

Related pathways
* Glycolysis / Gluconeogenesis; Glycine, serine and threonine metabolism; Glycerolipid metabolism; Inositol phosphate metabolism; Pyruvate metabolism
